Protein biosynthesis > ribosome biogenesis > small ribosomal subunit (SSU) > SSU processome > pre-40S ribosomal subunit nuclear assembly > assembly factor (FAP7)
Medicago truncatula, MapMan bin assignment (PLAZA 5.0)

Identifier: 17.1.3.2.1.15
Parent bin: Protein biosynthesis > ribosome biogenesis > small ribosomal subunit (SSU) > SSU processome > pre-40S ribosomal subunit nuclear assembly

Genes assigned to this bin (1):
- Medtr5g087910
